Organism: Williamsoniiplasma luminosum. Proteins placed by automatic annotation (unreviewed entries).

Sub-pathway: nicotinate D-ribonucleotide from nicotinate
Step 1 of 1: nicotinate phosphoribosyltransferase (EC 6.3.4.21); nicotinate-nucleotide diphosphorylase (carboxylating) (EC 2.4.2.19). Genes: pncB (ELUMI_v1c03290, A0A2K8NTH3)
  5-phospho-alpha-D-ribose 1-diphosphate + nicotinate + ATP + H2O = nicotinate beta-D-ribonucleotide + ADP + phosphate + diphosphate [RHEA:36163]
  nicotinate beta-D-ribonucleotide + CO2 + diphosphate = quinolinate + 5-phospho-alpha-D-ribose 1-diphosphate + 2 H(+) [RHEA:12733]

Sub-pathway: deamido-NAD(+) from nicotinate D-ribonucleotide
Step 1 of 1: nicotinate-nucleotide adenylyltransferase (EC 2.7.7.18); bis(5'-nucleosyl)-tetraphosphatase (symmetrical) (EC 3.6.1.41). Genes: nadD (ELUMI_v1c05720, A0A2K8NUS7)
  nicotinate beta-D-ribonucleotide + ATP + H(+) = deamido-NAD(+) + diphosphate [RHEA:22860]
  P(1),P(4)-bis(5'-adenosyl) tetraphosphate + H2O = 2 ADP + 2 H(+) [RHEA:24252]

Sub-pathway: NAD(+) from deamido-NAD(+) (ammonia route)
Step 1 of 1: NAD(+) synthase (EC 6.3.1.5). Genes: nadE (ELUMI_v1c06900, A0A2K8NU94)
  deamido-NAD(+) + NH4(+) + ATP = AMP + diphosphate + NAD(+) + H(+) [RHEA:21188]

Pathway: NAD(+) biosynthesis (cofactor biosynthesis) in Williamsoniiplasma luminosum.
